A KEGG organism pathway
Organism: Acidihalobacter aeolianus (Prokaryotes > Bacteria > other Gammaproteobacteria > Acidihalobacter)
Genes are placed on KEGG's reference pathway by orthology. The organism may not use every step.

Reaction sequence 1 (genes listed for only part of it)
(1) GTP => Formamidopyrimidine nucleoside triphosphate. GTP + H2O <=> Formamidopyrimidine nucleoside triphosphate (R00428, EC 3.5.4.16). Catalysed by GTP cyclohydrolase IA: BJI67_07785; GTP cyclohydrolase IB: BJI67_10965.
(2) Formamidopyrimidine nucleoside triphosphate => 2,5-Diaminopyrimidine nucleoside triphosphate. Formamidopyrimidine nucleoside triphosphate + H2O <=> 2,5-Diaminopyrimidine nucleoside triphosphate + Formate (R05046, EC 3.5.4.16). Catalysed by GTP cyclohydrolase IA: BJI67_07785; GTP cyclohydrolase IB: BJI67_10965.
(3) 2,5-Diaminopyrimidine nucleoside triphosphate <=> 2,5-Diamino-6-(5'-triphosphoryl-3',4'-trihydroxy-2'-oxopentyl)-amino-4-oxopyrimidine (R05048, EC 3.5.4.16). Catalysed by GTP cyclohydrolase IA: BJI67_07785; GTP cyclohydrolase IB: BJI67_10965.
(4) 2,5-Diamino-6-(5'-triphosphoryl-3',4'-trihydroxy-2'-oxopentyl)-amino-4-oxopyrimidine => 7,8-Dihydroneopterin 3'-triphosphate. 7,8-Dihydroneopterin 3'-triphosphate + H2O <=> 2,5-Diamino-6-(5'-triphosphoryl-3',4'-trihydroxy-2'-oxopentyl)-amino-4-oxopyrimidine (R04639, EC 3.5.4.16). Catalysed by GTP cyclohydrolase IA: BJI67_07785; GTP cyclohydrolase IB: BJI67_10965.
(5) 7,8-Dihydroneopterin 3'-triphosphate => Dihydroneopterin phosphate. 7,8-Dihydroneopterin 3'-triphosphate + H2O <=> Dihydroneopterin phosphate + Diphosphate (R04638, EC 3.6.1.67). Catalysed by dihydroneopterin triphosphate diphosphatase: BJI67_13095.
(6) Dihydroneopterin phosphate => 7,8-Dihydroneopterin. Reaction R04621. No gene is listed for this step.
(7) 7,8-Dihydroneopterin => 6-(Hydroxymethyl)-7,8-dihydropterin. 7,8-Dihydroneopterin <=> Glycolaldehyde + 6-(Hydroxymethyl)-7,8-dihydropterin (R03504, EC 4.1.2.25). Catalysed by 7,8-dihydroneopterin aldolase/epimerase/oxygenase: BJI67_02785.
(8) 6-(Hydroxymethyl)-7,8-dihydropterin => 6-Hydroxymethyl-7,8-dihydropterin diphosphate. ATP + 6-(Hydroxymethyl)-7,8-dihydropterin <=> AMP + 6-Hydroxymethyl-7,8-dihydropterin diphosphate (R03503, EC 2.7.6.3). Catalysed by 2-amino-4-hydroxy-6-hydroxymethyldihydropteridine diphosphokinase: BJI67_02795, BJI67_05425.
(9) From the product of step 7: 6-(Hydroxymethyl)-7,8-dihydropterin => Dihydropteroate. 6-(Hydroxymethyl)-7,8-dihydropterin + 4-Aminobenzoate <=> Dihydropteroate + H2O (R03066, EC 2.5.1.15). Catalysed by dihydropteroate synthase: BJI67_09850.
(10) From the product of step 8: 6-Hydroxymethyl-7,8-dihydropterin diphosphate => Dihydropteroate. 6-Hydroxymethyl-7,8-dihydropterin diphosphate + 4-Aminobenzoate <=> Diphosphate + Dihydropteroate (R03067, EC 2.5.1.15). Catalysed by dihydropteroate synthase: BJI67_09850.
(11) Dihydropteroate => Dihydrofolate. ATP + Dihydropteroate + L-Glutamate <=> ADP + Orthophosphate + Dihydrofolate (R02237, EC 6.3.2.12, 6.3.2.17). Catalysed by dihydrofolate synthase / folylpolyglutamate synthase: BJI67_10120.
(12) Dihydrofolate <=> Tetrahydrofolate. Tetrahydrofolate + NAD+ <=> Dihydrofolate + NADH + H+ (R00936, EC 1.5.1.3). Catalysed by dihydrofolate reductase: BJI67_03830; dihydromonapterin reductase / dihydrofolate reductase: BJI67_02800. Alternatively: Tetrahydrofolate + NADP+ <=> Dihydrofolate + NADPH + H+ (R00939, EC 1.5.1.3). Catalysed by dihydrofolate reductase: BJI67_03830; dihydromonapterin reductase / dihydrofolate reductase: BJI67_02800.

Reaction sequence 2
(1) GTP => Formamidopyrimidine nucleoside triphosphate. Reaction R00428 (BJI67_07785, BJI67_10965), as in step 1 of reaction sequence 1.
(2) Formamidopyrimidine nucleoside triphosphate => 2,5-Diaminopyrimidine nucleoside triphosphate. Reaction R05046 (BJI67_07785, BJI67_10965), as in step 2 of reaction sequence 1.
(3) 2,5-Diaminopyrimidine nucleoside triphosphate => 2,5-Diamino-6-(5'-triphosphoryl-3',4'-trihydroxy-2'-oxopentyl)-amino-4-oxopyrimidine. Reaction R05048 (BJI67_07785, BJI67_10965), as in step 3 of reaction sequence 1.
(4) 2,5-Diamino-6-(5'-triphosphoryl-3',4'-trihydroxy-2'-oxopentyl)-amino-4-oxopyrimidine => 7,8-Dihydroneopterin 3'-triphosphate. Reaction R04639 (BJI67_07785, BJI67_10965), as in step 4 of reaction sequence 1.
(5) 7,8-Dihydroneopterin 3'-triphosphate => 6-Carboxy-5,6,7,8-tetrahydropterin. 7,8-Dihydroneopterin 3'-triphosphate + H2O <=> 6-Carboxy-5,6,7,8-tetrahydropterin + Acetaldehyde + Triphosphate (R09959, EC 4.1.2.50). Catalysed by 6-pyruvoyltetrahydropterin/6-carboxytetrahydropterin synthase: BJI67_10960.
(6) 6-Carboxy-5,6,7,8-tetrahydropterin => 7-Carboxy-7-carbaguanine. 6-Carboxy-5,6,7,8-tetrahydropterin <=> 7-Carboxy-7-carbaguanine + Ammonia (R10002, EC 4.3.99.3). Catalysed by 7-carboxy-7-deazaguanine synthase: BJI67_13010.
(7) 7-Carboxy-7-carbaguanine => 7-Cyano-7-carbaguanine. 2 ATP + Ammonia + 7-Carboxy-7-carbaguanine <=> 2 AMP + 2 Diphosphate + 7-Cyano-7-carbaguanine (R09978, EC 6.3.4.20). Catalysed by 7-cyano-7-deazaguanine synthase: BJI67_13005, BJI67_14535.
(8) 7-Cyano-7-carbaguanine => 7-Aminomethyl-7-carbaguanine. 7-Aminomethyl-7-carbaguanine + 2 NADP+ <=> 7-Cyano-7-carbaguanine + 2 NADPH + 2 H+ (R07605, EC 1.7.1.13). Catalysed by 7-cyano-7-deazaguanine reductase: BJI67_06380.

Reaction sequence 3
(1) GTP => (8S)-3',8-Cyclo-7,8-dihydroguanosine 5'-triphosphate. GTP + S-Adenosyl-L-methionine + Reduced acceptor <=> (8S)-3',8-Cyclo-7,8-dihydroguanosine 5'-triphosphate + 5'-Deoxyadenosine + L-Methionine + Acceptor (R09394, EC 4.1.99.22). Catalysed by GTP 3',8-cyclase: BJI67_02835.
(2) (8S)-3',8-Cyclo-7,8-dihydroguanosine 5'-triphosphate => Precursor Z. (8S)-3',8-Cyclo-7,8-dihydroguanosine 5'-triphosphate + H2O <=> Precursor Z + Diphosphate (R11372, EC 4.6.1.17). Catalysed by cyclic pyranopterin monophosphate synthase: BJI67_00300.
(3) Precursor Z => Molybdopterin. Precursor Z + 2 Thiocarboxy-[sulfur-carrier protein] <=> Molybdopterin + 2 Sulfur-carrier protein (R09395, EC 2.8.1.12). Catalysed by molybdopterin synthase catalytic subunit: BJI67_00290.
(4) Molybdopterin => Adenylated molybdopterin. ATP + Molybdopterin <=> Diphosphate + Adenylated molybdopterin (R09726, EC 2.7.7.75). Catalysed by molybdopterin adenylyltransferase: BJI67_09205.
(5) Adenylated molybdopterin => Molybdoenzyme molybdenum cofactor. Adenylated molybdopterin + Molybdate <=> Molybdoenzyme molybdenum cofactor + AMP + H2O (R09735, EC 2.10.1.1). Catalysed by molybdopterin molybdotransferase: BJI67_04770, BJI67_09415.

Further reactions
  GTP => 2,5-Diamino-6-(5-phospho-D-ribosylamino)pyrimidin-4(3H)-one. GTP + 4 H2O <=> Formate + 2,5-Diamino-6-(5-phospho-D-ribosylamino)pyrimidin-4(3H)-one + 2 Orthophosphate (R00425, EC 3.5.4.25). Catalysed by 3,4-dihydroxy 2-butanone 4-phosphate synthase / GTP cyclohydrolase II: BJI67_04765.
  7,8-Dihydroneopterin 3'-triphosphate => 6-Pyruvoyltetrahydropterin. 7,8-Dihydroneopterin 3'-triphosphate <=> 6-Pyruvoyltetrahydropterin + Triphosphate (R04286, EC 4.2.3.12). Catalysed by 6-pyruvoyltetrahydropterin/6-carboxytetrahydropterin synthase: BJI67_10960.
  7,8-Dihydroneopterin => 7,8-Dihydroxanthopterin. 7,8-Dihydroneopterin + Oxygen <=> 7,8-Dihydroxanthopterin + Formate + Glycolaldehyde (R11037, EC 1.13.11.81). Catalysed by 7,8-dihydroneopterin aldolase/epimerase/oxygenase: BJI67_02785.
  7,8-Dihydroneopterin <=> 7,8-Dihydromonapterin (R11073, EC 5.1.99.8). Catalysed by 7,8-dihydroneopterin aldolase/epimerase/oxygenase: BJI67_02785.
  7,8-Dihydromonapterin => 5,6,7,8-Tetrahydromonapterin. 5,6,7,8-Tetrahydromonapterin + NADP+ <=> 7,8-Dihydromonapterin + NADPH + H+ (R11019, EC 1.5.1.50). Catalysed by dihydromonapterin reductase / dihydrofolate reductase: BJI67_02800.
  Dihydrofolate <=> Folate. Dihydrofolate + NAD+ <=> Folate + NADH + H+ (R02235, EC 1.5.1.3). Catalysed by dihydrofolate reductase: BJI67_03830.
  Folate => Tetrahydrofolate. Tetrahydrofolate + 2 NAD+ <=> Folate + 2 NADH + 2 H+ (R00937, EC 1.5.1.3). Catalysed by dihydrofolate reductase: BJI67_03830.
  Tetrahydrofolate <=> THF-L-glutamate. ATP + Tetrahydrofolate + L-Glutamate <=> ADP + Orthophosphate + THF-L-glutamate (R00942, EC 6.3.2.17). Catalysed by dihydrofolate synthase / folylpolyglutamate synthase: BJI67_10120.
  Folate => Tetrahydrofolate. Tetrahydrofolate + 2 NADP+ <=> Folate + 2 NADPH + 2 H+ (R00940, EC 1.5.1.3). Catalysed by dihydrofolate reductase: BJI67_03830.
  Dihydrofolate <=> Folate. Dihydrofolate + NADP+ <=> Folate + NADPH + H+ (R02236, EC 1.5.1.3). Catalysed by dihydrofolate reductase: BJI67_03830.
  4a-Hydroxytetrahydrobiopterin => Dihydrobiopterin. 4a-Hydroxytetrahydrobiopterin <=> Dihydrobiopterin + H2O (R04734, EC 4.2.1.96). Catalysed by 4a-hydroxytetrahydrobiopterin dehydratase: BJI67_09550.
  7,8-Dihydrobiopterin => Tetrahydrobiopterin. Tetrahydrobiopterin + NADP+ <=> 7,8-Dihydrobiopterin + NADPH + H+ (R11765, EC 1.5.1.3). Catalysed by dihydrofolate reductase: BJI67_03830.
  Molybdoenzyme molybdenum cofactor => Guanylyl molybdenum cofactor. Molybdoenzyme molybdenum cofactor + GTP <=> Guanylyl molybdenum cofactor + Diphosphate (R11581, EC 2.7.7.77). Catalysed by molybdenum cofactor guanylyltransferase: BJI67_04775.
  Molybdoenzyme molybdenum cofactor => Cytidylyl molybdenum cofactor. Molybdoenzyme molybdenum cofactor + CTP <=> Cytidylyl molybdenum cofactor + Diphosphate (R11582, EC 2.7.7.76). Catalysed by molybdenum cofactor cytidylyltransferase: BJI67_02595.
  4-Amino-4-deoxychorismate => 4-Aminobenzoate. 4-Amino-4-deoxychorismate <=> 4-Aminobenzoate + Pyruvate (R05553, EC 4.1.3.38). Catalysed by 4-amino-4-deoxychorismate lyase: BJI67_07685.
  Chorismate => 4-Amino-4-deoxychorismate. Chorismate + 2 L-Glutamine + H2O <=> 4-Amino-4-deoxychorismate + 2 L-Glutamate + Ammonia (R12939, EC 2.6.1.123). Catalysed by 4-amino-4-deoxychorismate synthase (2-amino-4-deoxychorismate-forming) component I: BJI67_07680.
  THF-polyglutamate <=> THF-polyglutamate. ATP + THF-polyglutamate(n) + L-Glutamate <=> ADP + Orthophosphate + THF-polyglutamate(n+1) (R04241, EC 6.3.2.17). Catalysed by dihydrofolate synthase / folylpolyglutamate synthase: BJI67_10120.

Name of this pathway: Folate biosynthesis - Acidihalobacter aeolianus
KEGG pathway aaeo00790
Class: Metabolism > Metabolism of cofactors and vitamins

Modules complete in this genome
  Tetrahydrofolate biosynthesis, GTP => THF (M00126)
  Molybdenum cofactor biosynthesis, GTP => molybdenum cofactor (M00880)
  PreQ1 biosynthesis, GTP => 7-Aminomethyl-7-deazaguanine (M00988)
